Organism: Actinocorallia herbida. Proteins placed by automatic annotation (unreviewed entries).

Sub-pathway: (S)-malate from fumarate
Step 1 of 1: fumarate hydratase (EC 4.2.1.2). Genes: fumC (EDD29_0296, A0A3N1CNE1)
  (S)-malate = fumarate + H2O [RHEA:12460]

Sub-pathway: isocitrate from oxaloacetate
Step 1 of 2: citrate synthase (unknown stereospecificity) (EC 2.3.3.16); citrate (Si)-synthase (EC 2.3.3.1). Genes: EDD29_7413 (A0A3N1D9F0)
  oxaloacetate + acetyl-CoA + H2O = citrate + CoA + H(+) [RHEA:16845]
Step 2 of 2: aconitate hydratase (EC 4.2.1.3). Genes: EDD29_6910 (A0A3N1D6R2)
  citrate = D-threo-isocitrate [RHEA:10336]

Sub-pathway: succinyl-CoA from 2-oxoglutarate (dehydrogenase route)
Step 1 of 1: dihydrolipoyllysine-residue succinyltransferase (EC 2.3.1.61); oxoglutarate dehydrogenase (succinyl-transferring) (EC 1.2.4.2). Genes: EDD29_0704 (A0A3N1CPH5)
  N(6)-[(R)-dihydrolipoyl]-L-lysyl-[protein] + succinyl-CoA = N(6)-[(R)-S(8)-succinyldihydrolipoyl]-L-lysyl-[protein] + CoA [RHEA:15213]
  N(6)-[(R)-lipoyl]-L-lysyl-[protein] + 2-oxoglutarate + H(+) = N(6)-[(R)-S(8)-succinyldihydrolipoyl]-L-lysyl-[protein] + CO2 [RHEA:12188]

Sub-pathway: succinate from succinyl-CoA (ligase route)
Step 1 of 1: succinate--CoA ligase (ADP-forming) (EC 6.2.1.5); succinate--CoA ligase (GDP-forming) (EC 6.2.1.4). Genes: sucC (EDD29_7887, A0A3N1D9L0), sucD (EDD29_7886, A0A3N1DAN5)
  succinate + ATP + CoA = succinyl-CoA + ADP + phosphate [RHEA:17661]
  GTP + succinate + CoA = succinyl-CoA + GDP + phosphate [RHEA:22120]

Not placed at a step:
Other members. Genes: EDD29_4779 (A0A3N1D109), EDD29_9039 (A0A3N1DCT7)

Pathway: tricarboxylic acid cycle (carbohydrate metabolism) in Actinocorallia herbida.
